guanosine deoxyribonucleotides de novo biosynthesis I

Organism: Zea mays Oh43
Source: MaizeGDB_E2P2_Oh43 E2P2 pathway table (computationally predicted pathway/genome database)

Reaction steps:
1. GDP + a reduced thioredoxin => dGDP + an oxidized thioredoxin + H2O (EC 1.17.4.1; GDPREDUCT-RXN)
   enzyme: ribonucleoside-diphosphate reductase, encoded by Zm00039ab079020, Zm00039ab276670, Zm00039ab286190, Zm00039ab383390, Zm00039ab387870
2. ATP + dGDP => ADP + dGTP (EC 2.7.4.6; DGDPKIN-RXN)
   enzyme: nucleoside-diphosphate kinase, encoded by Zm00039ab024040, Zm00039ab167900, Zm00039ab185000, Zm00039ab303800, Zm00039ab328620, Zm00039ab352920, Zm00039ab380130, Zm00039ab418970

Genes (13): Zm00039ab079020, Zm00039ab276670, Zm00039ab286190, Zm00039ab383390, Zm00039ab387870, Zm00039ab024040, Zm00039ab167900, Zm00039ab185000, Zm00039ab303800, Zm00039ab328620, Zm00039ab352920, Zm00039ab380130, Zm00039ab418970

Identifier: PWY-7226
Pathway class: Guanosine Deoxyribonucleotide De Novo Biosynthesis
Linked pathways: GDP -> guanosine ribonucleotides de novo biosynthesis
Evidence in the reference record: experimental

Summary (from the reference record of this pathway):
Once the ribonucleoside GDP is formed (see guanosine ribonucleotides de novo biosynthesis), it can be reduced to the deoxy form dGDP by the enzyme ribonucleoside diphosphate reductase. This enzyme can only accept ribonucleoside diphosphates, and are inacative with the mono- or triphosphate forms. dGDP is phosphorylated to the DNA precursor dGTP by the broad-substrate range nucleoside diphosphate kinase. This pathway is universal, and is found in archaea, bacteria, plants, fungi and animals.
